# Novobiocin biosynthesis - Denitrobacterium detoxificans
KEGG pathway ddt00401
Organism: Denitrobacterium detoxificans (Prokaryotes > Bacteria > Actinomycetota > Denitrobacterium)
Projected from a reference pathway through KEGG orthologs, so not all of it need apply to this organism.
Class: Metabolism > Biosynthesis of other secondary metabolites

Reactions
* L-Tyrosine <=> 3-(4-Hydroxyphenyl)pyruvate. L-Tyrosine + 2-Oxoglutarate <=> 3-(4-Hydroxyphenyl)pyruvate + L-Glutamate (R00734, EC 2.6.1.1, 2.6.1.9). Catalysed by histidinol-phosphate aminotransferase: AAY81_01775; aspartate aminotransferase: AAY81_01440.
* Prephenate => 3-(4-Hydroxyphenyl)pyruvate. Prephenate + NAD+ <=> 3-(4-Hydroxyphenyl)pyruvate + CO2 + NADH + H+ (R01728, EC 1.3.1.12). Catalysed by prephenate dehydrogenase: AAY81_05345.
